Myo-inositol degradation into D-glucuronate in Penicillium freii

Class: Polyol metabolism. Proteins placed by automatic annotation (unreviewed entries).

Sub-pathway: D-glucuronate from myo-inositol
Step 1 of 1: inositol oxygenase (EC 1.13.99.1). Genes: ACN42_g8310 (A0A101ME57), ACN42_g2506 (A0A101MPX2)
  myo-inositol + O2 = D-glucuronate + H2O + H(+) [RHEA:23696]
